Mycobacterium tuberculosis 0A029DS
==================================

Carbohydrate-active enzymes of this genome, by CAZy family (locus or protein name [GenBank protein]).
Taxonomy ID: 1773
Lineage: cellular organisms; Bacteria; Bacillati; Actinomycetota; Actinomycetes; Mycobacteriales; Mycobacteriaceae; Mycobacterium; complex; Mycobacterium tuberculosis
Glycoside Hydrolases (GH) in 29 proteins; GlycosylTransferases (GT) in 43 proteins; Carbohydrate Esterases (CE) in 14 proteins; Carbohydrate-Binding Modules (CBM) in 5 proteins

GH3
  IU20_20700 [AIH94210.1]
  IU20_20965 [AIH94258.1]
GH5
  IU20_02765 [AIH91099.1]
GH6
  IU20_20035 [AIH94092.1]
GH12
  IU20_13660 (fragment) [AIH93005.1]
GH13
  IU20_10430 [AIH92441.1]
  IU20_20380 [AIH94154.1]
  IU20_04235 [AIH91353.1]
  IU20_05545 [AIH91586.1]
GH15
  IU20_10050 [AIH92371.1]
GH16
  IU20_21440 [AIH94328.1]
GH38
  IU20_16155 (fragment) [AIH93429.1]
GH57
  IU20_03120 [AIH91162.1]
GH65
  IU20_07880 [AIH91994.1]
GH76
  IU20_00185 [AIH90632.1]
GH77
  IU20_06650 [AIH91777.1]
GH92
  IU20_01355 [AIH90839.1]
GH183
  IU20_06535 [AIH91758.1]
  IU20_18515 [AIH93821.1]
GHnc
  IU20_14055 [AIH93066.1]
  IU20_09965 [AIH92359.1]
  IU20_03690 [AIH91262.1]
  IU20_19545 [AIH94002.1]
  IU20_10315 [AIH92421.1]
  IU20_07155 [AIH91870.1]
  IU20_10725 [AIH92491.1]
GT1
  IU20_11875 [AIH92690.1]
  IU20_05365 [AIH91552.1]
  IU20_13045 [AIH92897.1]
  IU20_13060 [AIH92900.1]
  IU20_05355 [AIH91551.1]
GT2
  IU20_05325 [AIH91545.1]
  IU20_01820 [AIH90926.1]
  IU20_13035 [AIH92895.1]
  IU20_05315 [AIH91543.1]
  IU20_05335 [AIH91547.1]
  IU20_05230 [AIH91526.1]
  IU20_08150 [AIH94356.1]
  IU20_18095 [AIH93749.1]
  IU20_19070 [AIH93924.1]
  IU20_05305 [AIH91541.1]
  IU20_18960 [AIH93903.1]
  IU20_15890 [AIH93381.1]
  IU20_01105 [AIH90795.1]
  IU20_18935 [AIH93898.1]
GT4
  IU20_08885 [AIH92169.1]
  IU20_03595 [AIH91246.1]
  IU20_00815 [AIH90747.1]
  IU20_11180 [AIH92572.1]
  IU20_01195 [AIH90812.1]
  IU20_20895 [AIH94246.1]
  IU20_03115 [AIH91161.1]
GT20
  IU20_17355 [AIH93620.1]
GT28
  IU20_08715 [AIH92141.1]
GT35
  IU20_04240 [AIH91354.1]
GT39
  IU20_14160 [AIH93084.1]
GT51
  IU20_18375 [AIH93794.1]
  IU20_19980 [AIH94081.1]
GT53
  IU20_19005 [AIH93912.1]
  IU20_19000 [AIH93911.1]
  IU20_18995 [AIH93910.1]
GT81
  IU20_03575 [AIH91242.1]
GT83
  IU20_05855 [AIH91643.1]
GT85
  IU20_18990 [AIH93909.1]
GT87
  IU20_03335 (PimE) [AIH91198.1]
  IU20_08850 [AIH92162.1]
GT119
  IU20_08720 [AIH92142.1]
  IU20_19805 [AIH94048.1]
GTnc
  IU20_11525 [AIH92629.1]
CE1
  IU20_20395 [AIH94157.1]
  IU20_07165 [AIH91872.1]
  IU20_14505 (fragment) [AIH93138.1]
  IU20_19050 [AIH93921.1]
  IU20_19045 [AIH93920.1]
CE4
  IU20_13615 [AIH93000.1]
CE5
  IU20_17165 [AIH93586.1]
  IU20_07755 [AIH91970.1]
  IU20_17170 [AIH93587.1]
  IU20_09465 [AIH92274.1]
  IU20_18605 (fragment) [AIH93837.1]
CE9
  IU20_16425 [AIH93472.1]
CE14
  IU20_03395 [AIH91208.1]
  IU20_13715 [AIH93013.1]
CBM2
  IU20_07775 [AIH91974.1]
CBM13
  IU20_04745 [AIH91444.1]
CBM48+GH13
  IU20_05540 [AIH91585.1]
  IU20_04230 [AIH91352.1]
  IU20_05550 [AIH91587.1]